Propanoate metabolism in Fusobacterium nucleatum subsp animalis 11 3 2
Subsystem of AGORA2 Fusobacterium nucleatum subsp animalis 11 3 2, a genome-scale metabolic model of Fusobacterium nucleatum subsp animalis 11 3 2, version 2.01. It holds 9 reactions and 15 genes.

- (S)-propane-1,2-diol → H2O + Propanal in the cytosol. S Propane 1 2 diol dehydratase (EC 4.2.1.28), encoded by (HMPREF0401_RS02915 or RO08_RS08680 [WP_005905980.1]) or (HMPREF0401_RS02905 or RO08_RS08690 [WP_005909932.1]) or (WP_008694309.1 or HMPREF0401_RS02910).
- 2-Hydroxybutyrate + NAD+ ⇌ 2-Oxobutanoate + H+ + NADH in the cytosol. 2-Hydroxybutyrate:NAD+ Oxidoreductase (EC 1.1.1.27), encoded by HMPREF0401_RS11015 or WP_008691750.1.
- 2-Oxobutanoate + CoA → Formate + Propanoyl-CoA in the cytosol. 2-Oxobutanoate formate lyase (EC 2.3.1.54), encoded by HMPREF0401_RS04180.
- phosphate + Propanoyl-CoA → CoA + Propanoyl phosphate in the cytosol. Phosphate acetyltransferase (EC 2.3.1.8), no gene assigned.
- ADP + Propanoyl phosphate ⇌ ATP + Propionate in the cytosol. Propionate kinase (EC 2.7.2.1), encoded by HMPREF0401_RS10890 or WP_005908853.1.
- (S)-methylmalonyl-CoA(5-) + Pyruvate ⇌ Oxaloacetate + Propanoyl-CoA in the cytosol. S 2 Methyl 3 oxopropanoyl CoA pyruvate carboxyltransferase, encoded by WP_008693137.1 or HMPREF0401_RS06510.
- Malonyl-CoA + Pyruvate ⇌ Acetyl-CoA + Oxaloacetate in the cytosol. Malonyl CoA pyruvate carboxytransferase, encoded by WP_008693137.1 or HMPREF0401_RS06510.
- Acetoacetate + ATP + CoA → Acetoacetyl-CoA + AMP + Diphosphate in the cytosol. Acetoacetyl Coenzyme A:Acetate Coa-Transferase (EC 6.2.1.16), encoded by WP_008691773.1 and unknown gene.
- (2S,3R)-3-hydroxybutane-1,2,3-tricarboxylate ⇌ Pyruvate + Succinate in the cytosol. methylisocitrate lyase (EC 4.1.3.30), encoded by HMPREF0401_RS03065.

Genes: HMPREF0401_RS02915, RO08_RS08680, HMPREF0401_RS02905, RO08_RS08690, WP_008694309.1, HMPREF0401_RS02910, HMPREF0401_RS11015, WP_008691750.1, WP_008691773.1, WP_008693137.1, HMPREF0401_RS06510, HMPREF0401_RS03065, HMPREF0401_RS04180, HMPREF0401_RS10890, WP_005908853.1